Glycine, serine, alanine, and threonine metabolism in Bacillus eiseniae FJAT 2352
Subsystem of EMBL GEMs Bacillus eiseniae FJAT 2352, a genome-scale metabolic model of Bacillus eiseniae FJAT 2352. It holds 3 reactions and 2 genes.
The model file names no subsystems; reactions are grouped by the subsystem or pathway that their identifiers have in BiGG, VMH, KEGG or MetaCyc, so a group may be only a fragment of its pathway.

- L-Homoserine + NAD+ <=> L-Aspartate 4-semialdehyde + H+ + NADH in the cytosol. HSDx (EC 1.1.1.3), encoded by WP_066195665.1.
- L-Allo-threonine => Acetaldehyde + Glycine in the cytosol. L-allo-Threonine Aldolase (EC 4.1.2.5), encoded by WP_066193326.1.
- L-Threonine => Acetaldehyde + Glycine in the cytosol. Threonine aldolase (EC 4.1.2.5), encoded by WP_066193326.1.